A KEGG organism pathway
Organism: Picrophilus oshimae (Prokaryotes > Archaea > Thermoplasmatota > Picrophilus)
Genes are placed on KEGG's reference pathway by orthology. The organism may not use every step.

Genes
PTO1338: transcription initiation factor IIB [K03124]
PTO1340: transcription initiation factor IIB [K03124]
PTO0506: TATA-box binding protein [K03120]
PTO0884: DNA repair helicase [K10844; EC 5.6.2.3]

The pathway described above: Basal transcription factors - Picrophilus oshimae
KEGG pathway pto03022
Class: Genetic Information Processing > Transcription
